EMBL GEMs Tangfeifania diversioriginum DSM 27063: Folate Metabolism
Organism: Tangfeifania diversioriginum DSM 27063
16 reactions and 12 genes.
The model file names no subsystems; reactions are grouped by the subsystem or pathway that their identifiers have in BiGG, VMH, KEGG or MetaCyc, so a group may be only a fragment of its pathway.

1. Alkaline phosphatase  Dihydroneopterin, EC 3.1.3.1
   2-Amino-4-hydroxy-6-(erythro-1,2,3-trihydroxypropyl)dihydropteridine triphosphate + 3 H2O → Dihydroneopterin + 2 H+ + 3 Phosphate  (cytosol)
   Genes: WP_073165198.1 or WP_083578054.1

2. Formimidoyltransferase cyclodeaminase reversible, EC 4.3.1.4
   2 H+ + 5forthf c → 5,10-Methenyltetrahydrofolate + Ammonium  (cytosol)

3. Methenyltetrahydrofolate cyclohydrolase, EC 3.5.4.9
   H2O + 5,10-Methenyltetrahydrofolate ⇌ 10-Formyltetrahydrofolate + H+  (cytosol)
   Genes: WP_073165631.1

4. Formyltetrahydrofolate deformylase, EC 3.5.1.10
   10-Formyltetrahydrofolate + H2O → Formate + H+ + 5,6,7,8-Tetrahydrofolate  (cytosol)
   Genes: WP_073173236.1

5. Formate-tetrahydrofolate ligase, EC 6.3.4.3
   ATP + Formate + 5,6,7,8-Tetrahydrofolate → 10-Formyltetrahydrofolate + ADP + Phosphate  (cytosol)
   Genes: WP_073165631.1

6. Formimidoyltransferase cyclodeaminase, EC 4.3.1.4
   L-Glutamate + 5forthf c ⇌ H+ + 5,6,7,8-Tetrahydrofolate + N-Formimidoyl-L-glutamate  (cytosol)
   Genes: WP_073165930.1

7. Glycine Cleavage System, EC 2.1.2.10
   Glycine + NAD+ + 5,6,7,8-Tetrahydrofolate → CO2 + 5,10-Methylenetetrahydrofolate + NADH + Ammonium  (cytosol)
   Genes: WP_073171895.1

8. Methylenetetrahydrofolate dehydrogenase (NADP), EC 1.5.1.5
   5,10-Methylenetetrahydrofolate + NADP+ ⇌ 5,10-Methenyltetrahydrofolate + NADPH  (cytosol)
   Genes: WP_073165631.1

9. Tetrahydrofolate aminomethyltransferase, EC 2.1.2.10
   H2O + 5,10-Methenyltetrahydrofolate → 5-Formyltetrahydrofolate + H+  (cytosol)
   Genes: WP_073168612.1

10. 5-Formyltetrahydrofolate, EC 2.1.2.5
   5-Formyltetrahydrofolate + L-Glutamate + H+ → 5,6,7,8-Tetrahydrofolate + N-Formyl-L-glutamate  (cytosol)
   Genes: WP_073165930.1

11. Methylenetetrahydrofolate dehydrogenase  NAD, EC 1.5.1.15
   5,10-Methylenetetrahydrofolate + NAD+ → 5,10-Methenyltetrahydrofolate + NADH  (cytosol)
   Genes: WP_073172516.1

12. 5,10-methylenetetrahydrofolate reductase (NADH), EC 1.5.1.20
   2 H+ + 5,10-Methylenetetrahydrofolate + NADH → 5-Methyltetrahydrofolate + NAD+  (cytosol)
   Genes: WP_073168429.1

13. 5 10 methylenetetrahydrofolatereductase  NADPH, EC 1.5.1.20
   2 H+ + 5,10-Methylenetetrahydrofolate + NADPH → 5-Methyltetrahydrofolate + NADP+  (cytosol)
   Genes: WP_073168429.1

14. Glycolaldehyde dehydrogenase, EC 1.2.1.21
   Glycolaldehyde + H2O + NAD+ → Glycolate + 2 H+ + NADH  (cytosol)

15. 2-amino-4-hydroxy-6-hydroxymethyldihydropteridine diphosphokinase
   ATP + 2 Amino 4 hydroxy 6 hydroxymethyl 7 8 dihydropteridine → AMP + H+ + 2 Amino 4 hydroxy 6 hydroxymethyl 7 8 dihydropteridine diphosphate  (cytosol)
   Genes: WP_073164367.1 or WP_073171329.1

16. Dihydropteroate synthase, EC 2.5.1.15
   4-Aminobenzoate + 2 Amino 4 hydroxy 6 hydroxymethyl 7 8 dihydropteridine diphosphate → Dihydropteroate + Diphosphate  (cytosol)
   Genes: WP_073165817.1

Genes: WP_073165198.1, WP_083578054.1, WP_073165817.1, WP_073173236.1, WP_073165631.1, WP_073165930.1, WP_073171895.1, WP_073164367.1, WP_073171329.1, WP_073172516.1, WP_073168429.1, WP_073168612.1